Gut microbiome atlas model msp_0056: Taurine and hypotaurine metabolism
Organism: unclassified Lachnoclostridium (metagenomic species pangenome msp_0056)
3 reactions.
The model file names no subsystems; reactions are grouped by the subsystem or pathway that their identifiers have in BiGG, VMH, KEGG or MetaCyc, so a group may be only a fragment of its pathway.

- Phosphate + Acetyl-CoA + H+ <=> CoA + Acetylphosphate in the cytosol. Acetyl-CoA:orthophosphate acetyltransferase (EC 2.3.1.8), no gene assigned.
- ADP + Acetylphosphate => ATP + Acetate + H+ in the cytosol. ATP:acetate phosphotransferase (EC 2.7.2.1, 2.7.2.15), no gene assigned.
- H2O + NAD + 3-Sulfinoalanine => NADH + H+ + L-Cysteate in the cytosol. rxn01758, no gene assigned.